L-histidine degradation into L-glutamate in Epilithonimonas lactis

Class: Amino-acid degradation. Proteins placed by automatic annotation (unreviewed entries).

Sub-pathway: N-formimidoyl-L-glutamate from L-histidine
Step 1 of 3: histidine ammonia-lyase (EC 4.3.1.3). Genes: IO89_00995 (A0A085BL60)
  L-histidine = trans-urocanate + NH4(+) [RHEA:21232]
Step 2 of 3: urocanate hydratase (EC 4.2.1.49). Genes: IO89_05820 (A0A085BJC6)
  4-imidazolone-5-propanoate = trans-urocanate + H2O [RHEA:13101]
